# Virion - Flavivirus and Alphavirus - Eleginops maclovinus (Patagonian blennie)
KEGG pathway emac03264
Organism: Eleginops maclovinus (Patagonian blennie) (Eukaryotes > Animals > Fishes > other Teleostei)
Genes are placed on KEGG's reference pathway by orthology. The organism may not use every step.
Class: Genetic Information Processing > Information processing in viruses

## Genes
  tyro3 (134880971): tyrosine-protein kinase receptor TYRO3 [K05116; EC 2.7.10.1]
  phb1 (134878674): prohibitin [K17080]
  134872051: hepatitis A virus cellular receptor 1 [K20413]
  134863214: matrix remodeling-associated protein 8-like [K24402]
  134882296: matrix remodeling-associated protein 8-like [K24402]
